MapMan bin: RNA processing > RNA homeostasis > Exosome complex > associated co-factor activities > poly(A) RNA polymerase (TRF4)
Species: Cucumis sativus
Database: MapMan bin assignment (MapMan store resource 536)
Identifier: 16.4.2.2.5
Parent bin: RNA processing > RNA homeostasis > Exosome complex > associated co-factor activities

Genes assigned to this bin (1):
- csav3_4g033760
